A KEGG organism pathway
Organism: Collimonas pratensis (Prokaryotes > Bacteria > Betaproteobacteria > Collimonas)
Genes are placed on KEGG's reference pathway by orthology. The organism may not use every step.

[Genes]
CPter91_3751: bacterial extracellular solute-binding s, 3 family protein [K02424]
rpoD (CPter91_1122): RNA polymerase sigma factor RpoD [K03086]
rpoN (CPter91_0542): RNA polymerase sigma-54 factor [K03092]

Name of this pathway: Flagellar assembly - Collimonas pratensis
KEGG pathway cpra02040
Class: Cellular Processes > Cell motility
